Organism: Mus musculus (translated from human by orthology)
Evidence: text mining, prediction, high-throughput screens or automatic expansion of pathway diagrams; not curated as such by hand

Text-mined or predicted regulation:
Transcription factors without a cited paper, each regulates transcription of [this gene product]: Cebpa [HOCOMOCO, PAZAR, DoRothEA confidence C]; Ctcf, E2f4, Egr1, Ets1, Foxa1, Gata3, Mitf, Prdm14, Stat1, Tp53 [PAZAR, DoRothEA confidence D]; Ep300, Nr3c1 [ENCODE-proximal]; Hnf4a [HOCOMOCO, JASPAR, PAZAR, DoRothEA confidence C]; Tfap2c [ENCODE-proximal, HOCOMOCO, PAZAR, DoRothEA confidence C]

Target: Rhobtb2
Identifier: Q91V93
Protein name: Rho-related BTB domain-containing protein 2